A KEGG organism pathway
Organism: Neisseria weixii (Prokaryotes > Bacteria > Betaproteobacteria > Neisseria)
The steps and any description are KEGG's general ones. This genome's genes are matched to them by orthology.

## Reaction sequence 1
1) Sedoheptulose 7-phosphate <=> D-glycero-beta-D-manno-Heptose 7-phosphate (R05645, EC 5.3.1.28). Catalysed by D-sedoheptulose 7-phosphate isomerase: CGZ65_00110.
2) D-glycero-beta-D-manno-Heptose 7-phosphate => D-glycero-beta-D-manno-Heptose 1,7-bisphosphate. ATP + D-glycero-beta-D-manno-Heptose 7-phosphate <=> ADP + D-glycero-beta-D-manno-Heptose 1,7-bisphosphate (R05646, EC 2.7.1.167). Catalysed by D-glycero-beta-D-manno-heptose-7-phosphate kinase: rfaE1 (CGZ65_03330).
3) D-glycero-beta-D-manno-Heptose 1,7-bisphosphate => D-glycero-beta-D-manno-Heptose 1-phosphate. D-glycero-beta-D-manno-Heptose 1,7-bisphosphate + H2O <=> D-glycero-beta-D-manno-Heptose 1-phosphate + Orthophosphate (R05647, EC 3.1.3.82). Catalysed by D-glycero-D-manno-heptose 1,7-bisphosphate phosphatase: CGZ65_11960.
4) D-glycero-beta-D-manno-Heptose 1-phosphate => ADP-D-glycero-beta-D-manno-heptose. ATP + D-glycero-beta-D-manno-Heptose 1-phosphate <=> Diphosphate + ADP-D-glycero-beta-D-manno-heptose (R05644, EC 2.7.7.70). Catalysed by D-glycero-beta-D-manno-heptose 1-phosphate adenylyltransferase: CGZ65_12340.
5) ADP-D-glycero-beta-D-manno-heptose <=> ADP-L-glycero-beta-D-manno-heptose (R05176, EC 5.1.3.20). Catalysed by ADP-L-glycero-D-manno-heptose 6-epimerase: rfaD (CGZ65_03335).

## Reaction sequence 2
1) D-Ribulose 5-phosphate <=> D-Arabinose 5-phosphate. D-Arabinose 5-phosphate <=> D-Ribulose 5-phosphate (R01530, EC 5.3.1.13). Catalysed by arabinose-5-phosphate isomerase: CGZ65_12485.
2) D-Arabinose 5-phosphate => 3-Deoxy-D-manno-octulosonate 8-phosphate. 3-Deoxy-D-manno-octulosonate 8-phosphate + Orthophosphate <=> Phosphoenolpyruvate + D-Arabinose 5-phosphate + H2O (R03254, EC 2.5.1.55). Catalysed by 2-dehydro-3-deoxyphosphooctonate aldolase (KDO 8-P synthase): CGZ65_07125.
3) 3-Deoxy-D-manno-octulosonate 8-phosphate => 3-Deoxy-D-manno-octulosonate. 3-Deoxy-D-manno-octulosonate 8-phosphate + H2O <=> 3-Deoxy-D-manno-octulosonate + Orthophosphate (R03350, EC 3.1.3.45). Catalysed by 3-deoxy-D-manno-octulosonate 8-phosphate phosphatase (KDO 8-P phosphatase): CGZ65_12490.
4) 3-Deoxy-D-manno-octulosonate => CMP-3-deoxy-D-manno-octulosonate. CTP + 3-Deoxy-D-manno-octulosonate <=> Diphosphate + CMP-3-deoxy-D-manno-octulosonate (R03351, EC 2.7.7.38). Catalysed by 3-deoxy-manno-octulosonate cytidylyltransferase (CMP-KDO synthetase): CGZ65_03315.

## Reaction sequence 3 (genes listed for only part of it)
1) Sedoheptulose 7-phosphate <=> D-glycero-alpha-D-manno-Heptose 7-phosphate (R09769, EC 5.3.1.28). Catalysed by D-sedoheptulose 7-phosphate isomerase: CGZ65_00110.
2) D-glycero-alpha-D-manno-Heptose 7-phosphate => D-glycero-alpha-D-manno-Heptose 1,7-bisphosphate. Reaction R09770. No gene is listed for this step.
3) D-glycero-alpha-D-manno-Heptose 1,7-bisphosphate => D-glycero-alpha-D-manno-Heptose 1-phosphate. D-glycero-alpha-D-manno-Heptose 1,7-bisphosphate + H2O <=> D-glycero-alpha-D-manno-Heptose 1-phosphate + Orthophosphate (R09771, EC 3.1.3.83). Catalysed by D-glycero-D-manno-heptose 1,7-bisphosphate phosphatase: CGZ65_11960.
4) D-glycero-alpha-D-manno-Heptose 1-phosphate => GDP-D-glycero-alpha-D-manno-heptose. Reaction R09772. No gene is listed for this step.

## Further reactions
  UDP-N-acetyl-alpha-D-glucosamine => UDP-2-acetamido-4-dehydro-2,6-dideoxyglucose. UDP-N-acetyl-alpha-D-glucosamine <=> UDP-2-acetamido-4-dehydro-2,6-dideoxyglucose + H2O (R10266, EC 4.2.1.135). Catalysed by UDP-N-acetylglucosamine 4,6-dehydratase: CGZ65_10560.
  UDP-N-acetyl-alpha-D-glucosamine => UDP-N-acetyl-2-amino-2-deoxy-D-glucuronate. UDP-N-acetyl-alpha-D-glucosamine + 2 NAD+ + H2O <=> UDP-N-acetyl-2-amino-2-deoxy-D-glucuronate + 2 NADH + 2 H+ (R00421, EC 1.1.1.136). Catalysed by UDP-N-acetyl-D-glucosamine dehydrogenase: CGZ65_10515.
  dTDP-4-oxo-6-deoxy-D-glucose <=> dTDP-4-dehydro-beta-L-rhamnose (R06514, EC 5.1.3.13). Catalysed by dTDP-4-dehydrorhamnose 3,5-epimerase: rfbC (CGZ65_01470).
  dTDP-4-dehydro-beta-L-rhamnose => dTDP-L-rhamnose. dTDP-L-rhamnose + NADP+ <=> dTDP-4-dehydro-beta-L-rhamnose + NADPH + H+ (R02777, EC 1.1.1.133). Catalysed by dTDP-4-dehydrorhamnose reductase: rfbD (CGZ65_07895).
  D-Glucose 1-phosphate <=> UDP-glucose. UTP + D-Glucose 1-phosphate <=> Diphosphate + UDP-glucose (R00289, EC 2.7.7.9). Catalysed by UTP--glucose-1-phosphate uridylyltransferase: galU (CGZ65_03125).

The pathway described above: O-Antigen nucleotide sugar biosynthesis - Neisseria weixii
KEGG pathway nwx00541
Class: Metabolism > Glycan biosynthesis and metabolism

## Modules complete in this genome
  CMP-KDO biosynthesis, ribulose-5P => CMP-KDO (M00063)
  ADP-LDmanHep biosynthesis, sedoheptulose-7P => ADP-LDmanHep (M00064)
